One subsystem of AGORA2 Propionibacterium propionicum F0230a, a genome-scale metabolic model of Propionibacterium propionicum F0230a, version 2.01: 4 reactions and 8 genes.
Reactions are grouped by the subsystem they have in other AGORA2 strains.

- 3,4-Dihydroxymandelaldehyde + H+ + NADH <=> 3,4-Dihydroxyphenylethyleneglycol + NAD+ in the cytoplasm. 3, 4-Dihydroxyphenylethyleneglycol:NAD+ Oxidoreductase (EC 1.1.1.1), encoded by g.27741.CDS.2035 or g.27741.CDS.1839 or g.27741.CDS.865.
- L-Arogenate + NAD+ <=> CO2 + NADH + L-tyrosine in the cytoplasm. Arogenate dehydrogenase (NAD+) (EC 1.3.1.43), encoded by 767029.3.1559_22.peg.
- L-Arogenate + NADP+ <=> CO2 + NADPH + L-tyrosine in the cytoplasm. Arogenate dehydrogenase (NADP+) (EC 1.3.1.78), encoded by g.27741.CDS.1720.
- 2-Oxoglutarate + L-tyrosine <=> 3-(4-hydroxyphenyl)pyruvate + L-glutamate in the cytoplasm. Tyrosine Transaminase (EC 2.6.1.1, 2.6.1.5, 2.6.1.57, 2.6.1.9), encoded by 767029.3.1619_20.peg or 767029.3.1891_16_21.peg or 767029.3.1891_16_21.peg or 767029.3.2829_21.peg.

Genes: g.27741.CDS.2035, g.27741.CDS.1839, g.27741.CDS.865, 767029.3.1559_22.peg, g.27741.CDS.1720, 767029.3.1619_20.peg, 767029.3.1891_16_21.peg, 767029.3.2829_21.peg

Subsystem: Tyrosine metabolism